Vitamins and Cofactor Biosynthesis in Pseudaminobacter salicylatoxidans KCT001
Subsystem of EMBL GEMs Pseudaminobacter salicylatoxidans KCT001, a genome-scale metabolic model of Pseudaminobacter salicylatoxidans KCT001. It holds 5 reactions and 5 genes.
The model file names no subsystems; reactions are grouped by the subsystem or pathway that their identifiers have in BiGG, VMH, KEGG or MetaCyc, so a group may be only a fragment of its pathway.

reaction | equation | compartment | EC | gene rule | PMID
ACPS: Acyl Carrier Protein Synthase | CoA + H2O -> 2 H+ + Pantetheine 4'-phosphate + Adenosine 3',5'-bisphosphate | cytosol | 3.6.1.- | WP_019171239.1 | -
MTHFR: 5,10-methylenetetrahydrofolate reductase (FADH2) | FADH2 + H+ + 5,10-Methylenetetrahydrofolate -> 5-Methyltetrahydrofolate + FAD | cytosol | 1.7.99.5 | WP_026060664.1 | -
PPNCL: Phosphopantothenate-cysteine ligase | D-4'-Phosphopantothenate + CTP + L-Cysteine -> N-((R)-4-Phosphopantothenoyl)-L-cysteine + CDP + H+ + Phosphate | cytosol | 6.3.2.5 | WP_019169914.1 | -
CPPPGOAN2: Oxygen Independent coproporphyrinogen-III oxidase | 2 S-Adenosyl-L-methionine + Coproporphyrinogen III + 2 NADPH + 2 Ferredoxin (oxidized form 4:2) -> 2 CO2 + 2 5'-Deoxyadenosine + 2 H+ + 2 L-Methionine + 2 NADP+ + Protoporphyrinogen IX + 2 Ferredoxin (reduced form 4:2) | cytosol | - | WP_019169922.1 | -
MECDPDH4: 2C-methyl-D-erythritol 2,4 cyclodiphosphate dehydratase | 2-C-methyl-D-erythritol 2,4-cyclodiphosphate + H+ + Ferredoxin (reduced form 4:2) -> 1-hydroxy-2-methyl-2-(E)-butenyl 4-diphosphate + H2O + Ferredoxin (oxidized form 4:2) | cytosol | - | WP_019172104.1 | -